Glycine, serine and threonine metabolism - Anaerolineaceae bacterium oral taxon 439
KEGG pathway abao00260
Organism: Anaerolineaceae bacterium oral taxon 439 (Prokaryotes > Bacteria > Chloroflexota > unclassified Anaerolineaceae)
Genes are placed on KEGG's reference pathway by orthology. The organism may not use every step.
Class: Metabolism > Amino acid metabolism

Serine is derived from 3-phospho-D-glycerate, an intermediate of glycolysis, and glycine is derived from serine. Threonine is an essential amino acid, which animals cannot synthesize. In bacteria and plants, threonine is derived from aspartate.

## Threonine biosynthesis, aspartate => homoserine => threonine (module M00018, complete in this genome)
1) L-Aspartate => 4-Phospho-L-aspartate. ATP + L-Aspartate <=> ADP + 4-Phospho-L-aspartate (R00480, EC 2.7.2.4). Catalysed by aspartate kinase: BEQ56_10970.
2) 4-Phospho-L-aspartate => L-Aspartate 4-semialdehyde. L-Aspartate 4-semialdehyde + Orthophosphate + NADP+ <=> 4-Phospho-L-aspartate + NADPH + H+ (R02291, EC 1.2.1.11). Catalysed by aspartate-semialdehyde dehydrogenase: BEQ56_09975.
3) L-Aspartate 4-semialdehyde <=> L-Homoserine. L-Homoserine + NAD+ <=> L-Aspartate 4-semialdehyde + NADH + H+ (R01773, EC 1.1.1.3). Catalysed by homoserine dehydrogenase: BEQ56_09980. Alternatively: L-Homoserine + NADP+ <=> L-Aspartate 4-semialdehyde + NADPH + H+ (R01775, EC 1.1.1.3). Catalysed by homoserine dehydrogenase: BEQ56_09980.
4) L-Homoserine => O-Phospho-L-homoserine. ATP + L-Homoserine <=> ADP + O-Phospho-L-homoserine (R01771, EC 2.7.1.39). Catalysed by homoserine kinase: BEQ56_02160.
5) O-Phospho-L-homoserine => L-Threonine. O-Phospho-L-homoserine + H2O <=> L-Threonine + Orthophosphate (R01466, EC 4.2.3.1). Catalysed by threonine synthase: BEQ56_12275, BEQ56_02165.

## Serine biosynthesis, glycerate-3P => serine (module M00020, partly present)
1) 3-Phospho-D-glycerate <=> 3-Phosphonooxypyruvate. 3-Phospho-D-glycerate + NAD+ <=> 3-Phosphonooxypyruvate + NADH + H+ (R01513, EC 1.1.1.95). Catalysed by D-3-phosphoglycerate dehydrogenase / 2-oxoglutarate reductase: BEQ56_07695.
2) 3-Phosphonooxypyruvate <=> O-Phospho-L-serine. O-Phospho-L-serine + 2-Oxoglutarate <=> 3-Phosphonooxypyruvate + L-Glutamate (R04173, EC 2.6.1.52). Catalysed by phosphoserine aminotransferase: BEQ56_07690.
3) O-Phospho-L-serine => L-Serine. Reaction R00582. No gene is listed for this step.

## Glycine cleavage system (module M00621, partly present)
1) Glycine + Lipoylprotein <=> [Protein]-S8-aminomethyldihydrolipoyllysine + CO2 (R03425, EC 1.4.4.2). Catalysed by glycine cleavage system P protein (glycine dehydrogenase) subunit 1: BEQ56_12980; glycine cleavage system P protein (glycine dehydrogenase) subunit 2: BEQ56_12985.
2) [Protein]-S8-aminomethyldihydrolipoyllysine + Tetrahydrofolate => Dihydrolipoylprotein + 5,10-Methylenetetrahydrofolate + Ammonia. Reaction R04125. No gene is listed for this step.
3) Dihydrolipoylprotein => Lipoylprotein. Dihydrolipoylprotein + NAD+ <=> Lipoylprotein + NADH + H+ (R03815, EC 1.8.1.4). Catalysed by dihydrolipoyl dehydrogenase: BEQ56_00570.
4) From the substrate of step 2: Glycine + Tetrahydrofolate => Ammonia + 5,10-Methylenetetrahydrofolate. Glycine + Tetrahydrofolate + NAD+ <=> 5,10-Methylenetetrahydrofolate + Ammonia + CO2 + NADH + H+ (R01221, EC 1.4.1.27). Catalysed by glycine cleavage system P protein (glycine dehydrogenase) subunit 1: BEQ56_12980; glycine cleavage system P protein (glycine dehydrogenase) subunit 2: BEQ56_12985; dihydrolipoyl dehydrogenase: BEQ56_00570; glycine cleavage system H protein: BEQ56_12975.

## Further reactions
* Glycine <=> L-Serine. 5,10-Methylenetetrahydrofolate + Glycine + H2O <=> Tetrahydrofolate + L-Serine (R00945, EC 2.1.2.1). Catalysed by glycine hydroxymethyltransferase: BEQ56_09100.
* L-Serine => Pyruvate. L-Serine <=> Pyruvate + Ammonia (R00220, EC 4.3.1.17, 4.3.1.19). Catalysed by L-serine dehydratase: BEQ56_11735; threonine dehydratase: BEQ56_06255.
* L-Threonine <=> Glycine. L-Threonine <=> Glycine + Acetaldehyde (R00751, EC 4.1.2.48). Catalysed by threonine aldolase: BEQ56_08090.
* Glycine <=> L-2-Amino-3-oxobutanoic acid. Acetyl-CoA + Glycine <=> CoA + L-2-Amino-3-oxobutanoic acid (R00371, EC 2.3.1.29). Catalysed by glycine C-acetyltransferase: BEQ56_08075.
* Glycine <=> L-Allothreonine. L-Allothreonine <=> Glycine + Acetaldehyde (R06171, EC 4.1.2.48). Catalysed by threonine aldolase: BEQ56_08090.
* L-Threonine => 2-Oxobutanoate. L-Threonine <=> 2-Oxobutanoate + Ammonia (R00996, EC 4.3.1.19). Catalysed by threonine dehydratase: BEQ56_06255.
* L-Serine => L-Tryptophan. L-Serine + Indoleglycerol phosphate <=> L-Tryptophan + D-Glyceraldehyde 3-phosphate + H2O (R02722, EC 4.2.1.20). Catalysed by tryptophan synthase alpha chain: BEQ56_01150.
* D-Glycerate <=> Hydroxypyruvate. D-Glycerate + NAD+ <=> Hydroxypyruvate + NADH + H+ (R01388, EC 1.1.1.29). Catalysed by glycerate dehydrogenase: BEQ56_08510.
* D-Glycerate => 2-Phospho-D-glycerate. D-Glycerate + ATP <=> 2-Phospho-D-glycerate + ADP (R08572, EC 2.7.1.165). Catalysed by glycerate 2-kinase: BEQ56_10155; glycerate 2-kinase: BEQ56_01625.
* 2-Phospho-D-glycerate <=> 3-Phospho-D-glycerate (R01518, EC 5.4.2.11, 5.4.2.12). Catalysed by 2,3-bisphosphoglycerate-independent phosphoglycerate mutase: BEQ56_00370; 2,3-bisphosphoglycerate-dependent phosphoglycerate mutase: BEQ56_07670.

## Modules complete in this genome
* Threonine biosynthesis, aspartate => homoserine => threonine (M00018)
